Organism: Thermoflexus hugenholtzii JAD2. Proteins placed by automatic annotation (unreviewed entries).

Sub-pathway: dUMP from dCTP (dUTP route)
Step 1 of 2: dCTP deaminase (EC 3.5.4.13). Genes: dcd (SAMN02746019_00014010, A0A212R974)
  dCTP + H2O + H(+) = dUTP + NH4(+) [RHEA:22680]

Pathway: dUMP biosynthesis (pyrimidine metabolism) in Thermoflexus hugenholtzii JAD2.
